A KEGG organism pathway
Organism: Candidatus Kirkpatrickella diaphorinae (Prokaryotes > Bacteria > Alphaproteobacteria > Kirkpatrickella)
The steps and any description are KEGG's general ones. This genome's genes are matched to them by orthology.

## Reactions
  1-Acyl-sn-glycerol 3-phosphate => Phosphatidate. Phosphatidate + CoA <=> 1-Acyl-sn-glycerol 3-phosphate + Acyl-CoA (R02241, EC 2.3.1.51). Catalysed by 1-acyl-sn-glycerol-3-phosphate acyltransferase: N5W20_01410.
  Glycerol => sn-Glycerol 3-phosphate. ATP + Glycerol <=> ADP + sn-Glycerol 3-phosphate (R00847, EC 2.7.1.30). Catalysed by glycerol kinase: glpK (N5W20_04750).
  Acyl phosphate + sn-Glycerol 3-phosphate => 1-Acyl-sn-glycerol 3-phosphate. Acyl phosphate + sn-Glycerol 3-phosphate <=> 1-Acyl-sn-glycerol 3-phosphate + Orthophosphate (R12241, EC 2.3.1.275). Catalysed by acyl phosphate:glycerol-3-phosphate acyltransferase: plsY (N5W20_08720).
  Glycerone => Glycerone phosphate. Phosphoenolpyruvate + Glycerone <=> Pyruvate + Glycerone phosphate (R01012, EC 2.7.1.121). Catalysed by phosphoenolpyruvate---glycerone phosphotransferase subunit DhaK: dhaL (N5W20_06180).
  D-Glycerate => 3-Phospho-D-glycerate. ATP + D-Glycerate <=> ADP + 3-Phospho-D-glycerate (R01514, EC 2.7.1.31). Catalysed by D-glycerate 3-kinase: N5W20_05055.
  Glycerol <=> D-Glyceraldehyde. Glycerol + NADP+ <=> D-Glyceraldehyde + NADPH + H+ (R01041, EC 1.1.1.2). Catalysed by alcohol dehydrogenase (NADP+): N5W20_03495.
  Acyl-[acyl-carrier protein] => Acyl phosphate. Acyl-[acyl-carrier protein] + Orthophosphate <=> Acyl phosphate + Acyl-carrier protein (R12240, EC 2.3.1.274). Catalysed by phosphate acyltransferase: plsX (N5W20_02240).

The pathway described above: Glycerolipid metabolism - Candidatus Kirkpatrickella diaphorinae
KEGG pathway kdp00561
Class: Metabolism > Lipid metabolism
